# Amino sugar and nucleotide sugar metabolism - Laceyella sacchari
KEGG pathway lfb00520
Organism: Laceyella sacchari (Prokaryotes > Bacteria > Bacilli > Laceyella)
Genes are placed on KEGG's reference pathway by orthology. The organism may not use every step.
Class: Metabolism > Glycan biosynthesis and metabolism

UDP-MurNAc biosynthesis, Fru-6P => UDP-MurNAc (module M00995, complete in this genome):
Step 1: D-Fructose 6-phosphate => D-Glucosamine 6-phosphate. L-Glutamine + D-Fructose 6-phosphate <=> L-Glutamate + D-Glucosamine 6-phosphate (R00768, EC 2.6.1.16). Catalysed by glutamine---fructose-6-phosphate transaminase (isomerizing): glmS (C1X05_01690), C1X05_09295.
Step 2: D-Glucosamine 6-phosphate <=> alpha-D-Glucosamine 1-phosphate. alpha-D-Glucosamine 1-phosphate <=> D-Glucosamine 6-phosphate (R02060, EC 5.4.2.10). Catalysed by phosphoglucosamine mutase: C1X05_01685.
Step 3: alpha-D-Glucosamine 1-phosphate => N-Acetyl-alpha-D-glucosamine 1-phosphate. Acetyl-CoA + alpha-D-Glucosamine 1-phosphate <=> CoA + N-Acetyl-alpha-D-glucosamine 1-phosphate (R05332, EC 2.3.1.157). Catalysed by bifunctional UDP-N-acetylglucosamine pyrophosphorylase / glucosamine-1-phosphate N-acetyltransferase: glmU (C1X05_00800).
Step 4: N-Acetyl-alpha-D-glucosamine 1-phosphate => UDP-N-acetyl-alpha-D-glucosamine. UTP + N-Acetyl-alpha-D-glucosamine 1-phosphate <=> Diphosphate + UDP-N-acetyl-alpha-D-glucosamine (R00416, EC 2.7.7.23). Catalysed by bifunctional UDP-N-acetylglucosamine pyrophosphorylase / glucosamine-1-phosphate N-acetyltransferase: glmU.
Step 5: UDP-N-acetyl-alpha-D-glucosamine => UDP-N-acetyl-3-(1-carboxyvinyl)-D-glucosamine. Phosphoenolpyruvate + UDP-N-acetyl-alpha-D-glucosamine <=> UDP-N-acetyl-3-(1-carboxyvinyl)-D-glucosamine + Orthophosphate (R00660, EC 2.5.1.7). Catalysed by UDP-N-acetylglucosamine 1-carboxyvinyltransferase: murA (C1X05_16065), murA (C1X05_11280).
Step 6: UDP-N-acetyl-3-(1-carboxyvinyl)-D-glucosamine => UDP-N-acetylmuramate. UDP-N-acetylmuramate + NAD+ <=> UDP-N-acetyl-3-(1-carboxyvinyl)-D-glucosamine + NADH + H+ (R03191, EC 1.3.1.98). Catalysed by UDP-N-acetylmuramate dehydrogenase: C1X05_11285. Alternatively: UDP-N-acetylmuramate + NADP+ <=> UDP-N-acetyl-3-(1-carboxyvinyl)-D-glucosamine + NADPH + H+ (R03192, EC 1.3.1.98). Catalysed by UDP-N-acetylmuramate dehydrogenase: C1X05_11285.

Further reactions:
* alpha-D-Glucose => alpha-D-Glucose 6-phosphate. ATP + alpha-D-Glucose <=> ADP + alpha-D-Glucose 6-phosphate (R01786, EC 2.7.1.2). Catalysed by glucokinase: C1X05_09300, C1X05_15375.
* UDP-glucose => UDP-glucuronate. UDP-glucose + H2O + 2 NAD+ <=> UDP-glucuronate + 2 NADH + 2 H+ (R00286, EC 1.1.1.22). Catalysed by UDPglucose 6-dehydrogenase: C1X05_14060.
* D-Mannose 6-phosphate <=> D-Mannose 1-phosphate (R01818, EC 5.4.2.8). Catalysed by phosphomannomutase: C1X05_03635.
* UDP-glucose <=> UDP-alpha-D-galactose (R00291, EC 5.1.3.2). Catalysed by UDP-glucose 4-epimerase: C1X05_15970.
* D-Glucosamine 6-phosphate => D-Fructose 6-phosphate. D-Glucosamine 6-phosphate + H2O <=> D-Fructose 6-phosphate + Ammonia (R00765, EC 3.5.99.6). Catalysed by glucosamine-6-phosphate deaminase: nagB (C1X05_08275), C1X05_09285.
* Chitin => N-Acetyl-D-glucosamine. Chitin + H2O <=> N-Acetyl-D-glucosamine + Chitin (R01206, EC 3.2.1.14). Catalysed by chitinase: C1X05_01870, C1X05_02915.
* N-Acetyl-D-glucosamine 6-phosphate => D-Glucosamine 6-phosphate. N-Acetyl-D-glucosamine 6-phosphate + H2O <=> D-Glucosamine 6-phosphate + Acetate (R02059, EC 3.5.1.25). Catalysed by N-acetylglucosamine-6-phosphate deacetylase: nagA (C1X05_08270), C1X05_09280.
* N-Acetyl-D-glucosamine => N-Acetyl-D-glucosamine 6-phosphate. Protein N(pi)-phospho-L-histidine + N-Acetyl-D-glucosamine <=> Protein histidine + N-Acetyl-D-glucosamine 6-phosphate (R05199, EC 2.7.1.193). Catalysed by sugar PTS system EIIA component: C1X05_13015; N-acetylglucosamine PTS system EIICBA or EIICB component: C1X05_00715.
* Chitin => Chitobiose. Chitin + H2O <=> Chitobiose + Chitin (R02334, EC 3.2.1.14). Catalysed by chitinase: C1X05_01870, C1X05_02915.
* Chitobiose => N-Acetyl-D-glucosamine. Chitobiose + H2O <=> 2 N-Acetyl-D-glucosamine (R00022, EC 3.2.1.52). Catalysed by beta-N-acetylhexosaminidase: C1X05_06440, C1X05_13155, C1X05_08300.
* N-Acetylmuramic acid 6-phosphate <=> N-Acetyl-D-glucosamine 6-phosphate. (R)-Lactate + N-Acetyl-D-glucosamine 6-phosphate <=> N-Acetylmuramic acid 6-phosphate + H2O (R08555, EC 4.2.1.126). Catalysed by N-acetylmuramic acid 6-phosphate etherase: murQ (C1X05_14500).
* N-Acetylmuramate => N-Acetylmuramic acid 6-phosphate. N-Acetylmuramate + Protein N(pi)-phospho-L-histidine <=> N-Acetylmuramic acid 6-phosphate + Protein histidine (R08559, EC 2.7.1.192). Catalysed by sugar PTS system EIIA component: C1X05_13015.
* alpha-D-Glucose 6-phosphate <=> beta-D-Fructose 6-phosphate (R02740, EC 5.3.1.9). Catalysed by glucose-6-phosphate isomerase: C1X05_11100.
* alpha-D-Glucose 6-phosphate <=> D-Fructose 6-phosphate (R13199, EC 5.3.1.9). Catalysed by glucose-6-phosphate isomerase: C1X05_11100.
* D-Glucose => alpha-D-Glucose 6-phosphate. Protein N(pi)-phospho-L-histidine + D-Glucose <=> Protein histidine + alpha-D-Glucose 6-phosphate (R02738, EC 2.7.1.199). Catalysed by sugar PTS system EIIA component: C1X05_13015; glucose PTS system EIICBA or EIICB component: C1X05_06435, C1X05_10450.

Other genes on the map:
* C1X05_16005: UDP-N-acetyl-D-glucosamine dehydrogenase [K13015; EC 1.1.1.136]
* C1X05_16015: oxidoreductase [K13020; EC 1.1.1.335]
* C1X05_09310: gfo/Idh/MocA family oxidoreductase [K13020; EC 1.1.1.335]
* C1X05_15860: UDP-N-acetylglucosamine 2-epimerase (non-hydrolyzing) [K13019; EC 5.1.3.23]
* C1X05_09320: DegT/DnrJ/EryC1/StrS family aminotransferase [K13010; EC 2.6.1.102]

Modules complete in this genome:
* UDP-GlcNAc biosynthesis, prokaryotes, Fru-6P => UDP-GlcNAc (M00909)
* UDP-MurNAc biosynthesis, Fru-6P => UDP-MurNAc (M00995)
